# Photosynthesis > calvin cycle > ribulose-1,5-bisphosphat carboxylase/oxygenase (RuBisCo) activity

Organism: Daucus carota
Source: MapMan bin assignment (PLAZA 5.0)

Photosynthesis > calvin cycle > ribulose-1,5-bisphosphat carboxylase/oxygenase (RuBisCo) activity > RuBisCo heterodimer (1):
- DCAR_032492

Photosynthesis > calvin cycle > ribulose-1,5-bisphosphat carboxylase/oxygenase (RuBisCo) activity > RuBisCo assembly (15):
DCAR_028467, DCAR_002178, DCAR_030973, DCAR_018790, DCAR_002072, DCAR_026693, DCAR_001317, DCAR_024989, DCAR_003091, DCAR_003214, DCAR_015518, DCAR_018067, DCAR_001968, DCAR_025027, DCAR_016198

Photosynthesis > calvin cycle > ribulose-1,5-bisphosphat carboxylase/oxygenase (RuBisCo) activity > RuBisCo regulation (8):
DCAR_005945 DCAR_007430 DCAR_011723 DCAR_012116 DCAR_012167 DCAR_016425 DCAR_022928 DCAR_030997

Identifier: 1.2.1
Parent bin: Photosynthesis > calvin cycle
Child terms with annotated genes: Photosynthesis > calvin cycle > ribulose-1,5-bisphosphat carboxylase/oxygenase (RuBisCo) activity > RuBisCo heterodimer (1); Photosynthesis > calvin cycle > ribulose-1,5-bisphosphat carboxylase/oxygenase (RuBisCo) activity > RuBisCo assembly (15); Photosynthesis > calvin cycle > ribulose-1,5-bisphosphat carboxylase/oxygenase (RuBisCo) activity > RuBisCo regulation (8)
